Organism: Novipirellula galeiformis. Proteins placed by automatic annotation (unreviewed entries).

Sub-pathway: N(2)-acetyl-L-ornithine from L-glutamate
Step 1 of 4: amino-acid N-acetyltransferase (EC 2.3.1.1); glutamate N-acetyltransferase (EC 2.3.1.35). Genes: argJ (Pla52o_50370, A0A5C6C1H8)
  L-glutamate + acetyl-CoA = N-acetyl-L-glutamate + CoA + H(+) [RHEA:24292]
  N(2)-acetyl-L-ornithine + L-glutamate = N-acetyl-L-glutamate + L-ornithine [RHEA:15349]
Step 2 of 4: acetylglutamate kinase (EC 2.7.2.8). Genes: argB (Pla52o_18640, A0A5C6CKW0)
  N-acetyl-L-glutamate + ATP = N-acetyl-L-glutamyl 5-phosphate + ADP [RHEA:14629]
Step 3 of 4: N-acetyl-gamma-glutamyl-phosphate reductase (EC 1.2.1.38). Genes: argC (Pla52o_23010, A0A5C6CLQ5)
  N-acetyl-L-glutamate 5-semialdehyde + phosphate + NADP(+) = N-acetyl-L-glutamyl 5-phosphate + NADPH + H(+) [RHEA:21588]

Sub-pathway: carbamoyl phosphate from bicarbonate
Step 1 of 1: carbamoyl-phosphate synthase (glutamine-hydrolyzing) (EC 6.3.5.5). Genes: carA (Pla52o_13880, A0A5C6CKG7)
  hydrogencarbonate + L-glutamine + 2 ATP + H2O = carbamoyl phosphate + L-glutamate + 2 ADP + phosphate + 2 H(+) [RHEA:18633]
  L-glutamine + H2O = L-glutamate + NH4(+) [RHEA:15889]
Step 1 of 1: carbamoyl-phosphate synthase (glutamine-hydrolyzing) (EC 6.3.5.5); carbamoyl-phosphate synthase (ammonia) (EC 6.3.4.16). Genes: carB (Pla52o_27140, A0A5C6CK41)
  hydrogencarbonate + L-glutamine + 2 ATP + H2O = carbamoyl phosphate + L-glutamate + 2 ADP + phosphate + 2 H(+) [RHEA:18633]
  hydrogencarbonate + NH4(+) + 2 ATP = carbamoyl phosphate + 2 ADP + phosphate + 2 H(+) [RHEA:18029]

Sub-pathway: L-arginine from L-ornithine and carbamoyl phosphate
Step 2 of 3: argininosuccinate synthase (EC 6.3.4.5). Genes: argG (Pla52o_02620, A0A5C6CUJ3)
  L-citrulline + L-aspartate + ATP = 2-(N(omega)-L-arginino)succinate + AMP + diphosphate + H(+) [RHEA:10932]
Step 3 of 3: argininosuccinate lyase (EC 4.3.2.1). Genes: argH (Pla52o_50480, A0A5C6C065)
  2-(N(omega)-L-arginino)succinate = fumarate + L-arginine [RHEA:24020]

Pathway: L-arginine biosynthesis (amino-acid biosynthesis) in Novipirellula galeiformis.
